AGORA2 Bifidobacterium breve ACS 071 V Sch8b: Heme synthesis
Organism: Bifidobacterium breve ACS 071 V Sch8b
7 reactions and 1 gene.

- Fe2+ + Protoporphyrin => 2 H+ + Protoheme in the cytosol. Ferrochelatase, Cytosol, no gene assigned.
- L-Glutamate 1-semialdehyde <=> 5-Amino-4-oxopentanoate in the cytosol. glutamate-1-semialdehyde aminotransferase (EC 5.4.3.8), no gene assigned.
- 2 5-Amino-4-oxopentanoate => 2 H2O + H+ + Porphobilinogen in the cytosol. Porphobilinogen Synthase (EC 4.2.1.24), no gene assigned.
- H2O + 4 Porphobilinogen => Hydroxymethylbilane + 4 Ammonium in the cytosol. Hydroxymethylbilane Synthase (EC 2.5.1.61, 4.3.1.8), no gene assigned.
- Hydroxymethylbilane => H2O + Uroporphyrinogen III in the cytosol. Uroporphyrinogen-Iii Synthase (EC 4.2.1.75), no gene assigned.
- 4 H+ + Uroporphyrinogen III => 4 CO2 + Coproporphyrinogen III in the cytosol. Uroporphyrinogen Decarboxylase (Uroporphyrinogen Iii) (EC 4.1.1.37), no gene assigned.
- Coproporphyrinogen III + 2 H+ + O2 => 2 CO2 + 2 H2O + Protoporphyrinogen IX in the cytosol. Coproporphyrinogen Oxidase (O2 Required) (EC 1.3.3.3), encoded by HMPREF9228_RS04475.